Selenocysteinyl-tRNA(Sec) biosynthesis in Brenneria alni

Class: Aminoacyl-tRNA biosynthesis. Proteins placed by automatic annotation (unreviewed entries).

Sub-pathway: L-seryl-tRNA(Sec) from L-serine and tRNA(Sec)
Step 1 of 1: serine--tRNA ligase (EC 6.1.1.11). Genes: serS (BIY29_03635, A0A421DSL6)
  tRNA(Ser) + L-serine + ATP = L-seryl-tRNA(Ser) + AMP + diphosphate + H(+) [RHEA:12292]
  tRNA(Sec) + L-serine + ATP = L-seryl-tRNA(Sec) + AMP + diphosphate + H(+) [RHEA:42580]
